Organism: Lotus japonicus
Source: MapMan bin assignment (MapMan store resource 543)

Genes assigned to this bin (1):
- lotjagi1g1v0788800

MapMan bin: RNA processing > RNA modification > tRNA maturation > KEOPS/EKC threonylcarbamoyl-AMP synthase complex > component KAE1
Identifier: 16.2.4.2.1
Parent bin: RNA processing > RNA modification > tRNA maturation > KEOPS/EKC threonylcarbamoyl-AMP synthase complex
